Vesicle trafficking > ER export trafficking > Coat protein II (COPII) coatomer machinery > coat protein recruiting > small GTPase (Sar1)
Brassica napus, MapMan bin assignment (PLAZA 5.0)

Identifier: 22.1.1.2.1
Parent bin: Vesicle trafficking > ER export trafficking > Coat protein II (COPII) coatomer machinery > coat protein recruiting

Genes assigned to this bin (12):
A01p27380 A03p31250 A06p05960 A08p34730 A09p01540 A09p19090 C01p35200 C03p38090 C05p07200 C08p12540 C09p01650 C09p24090
